(S)-allantoin degradation in Corynebacterium anserum

Class: Nitrogen metabolism. Proteins placed by automatic annotation (unreviewed entries).

Sub-pathway: (S)-ureidoglycolate from allantoate (aminidohydrolase route)
Step 1 of 1: allantoicase (EC 3.5.3.4). Genes: alc (GP473_08370, A0A7G7YQ92)
  allantoate + H2O = (S)-ureidoglycolate + urea [RHEA:11016]
